Pathway: Vitamin B6 metabolism - Mumia sp. ZJ1417
KEGG pathway muz00750
Organism: Mumia sp. ZJ1417 (Prokaryotes > Bacteria > Actinomycetota > Mumia)
The steps and any description are KEGG's general ones. This genome's genes are matched to them by orthology.
Class: Metabolism > Metabolism of cofactors and vitamins

Reactions
- 2-Oxo-3-hydroxy-4-phosphobutanoate <=> O-Phospho-4-hydroxy-L-threonine. O-Phospho-4-hydroxy-L-threonine + 2-Oxoglutarate <=> 2-Oxo-3-hydroxy-4-phosphobutanoate + L-Glutamate (R05085, EC 2.6.1.52). Catalysed by phosphoserine aminotransferase: H4N58_03720.
- Pyridoxine phosphate => Pyridoxal phosphate. Pyridoxine phosphate + Oxygen <=> Hydrogen peroxide + Pyridoxal phosphate (R00278, EC 1.4.3.5). Catalysed by pyridoxamine 5'-phosphate oxidase: pdxH (H4N58_03770), H4N58_17905.
- D-Ribose 5-phosphate + D-Glyceraldehyde 3-phosphate + L-Glutamine => Pyridoxal phosphate. D-Ribose 5-phosphate + D-Glyceraldehyde 3-phosphate + L-Glutamine <=> Pyridoxal phosphate + L-Glutamate + 3 H2O + Orthophosphate (R10089, EC 4.3.3.6). Catalysed by pyridoxal 5'-phosphate synthase pdxS subunit: pdxS (H4N58_08885); pyridoxal 5'-phosphate synthase pdxT subunit: pdxT (H4N58_08895).
- O-Phospho-4-hydroxy-L-threonine => 4-Hydroxy-L-threonine. O-Phospho-4-hydroxy-L-threonine + H2O <=> 4-Hydroxy-L-threonine + Orthophosphate (R05086, EC 4.2.3.1). Catalysed by threonine synthase: H4N58_03450, H4N58_05865.
- Pyridoxine <=> Pyridoxal. Pyridoxine + NADP+ <=> Pyridoxal + NADPH + H+ (R01708, EC 1.1.1.65). Catalysed by pyridoxine 4-dehydrogenase: H4N58_01145, H4N58_09870, H4N58_13330.
- Pyridoxal => Pyridoxal phosphate. ATP + Pyridoxal <=> ADP + Pyridoxal phosphate (R00174, EC 2.7.1.35). Catalysed by pyridoxine kinase: pdxY (H4N58_07745).
- Pyridoxine <=> Pyridoxal. Pyridoxine + Oxygen <=> Pyridoxal + Hydrogen peroxide (R01711, EC 1.4.3.5). Catalysed by pyridoxamine 5'-phosphate oxidase: pdxH, H4N58_17905.
- Pyridoxine => Pyridoxine phosphate. ATP + Pyridoxine <=> ADP + Pyridoxine phosphate (R01909, EC 2.7.1.35). Catalysed by pyridoxine kinase: pdxY.
- Pyridoxamine phosphate => Pyridoxal phosphate. Pyridoxamine phosphate + H2O + Oxygen <=> Pyridoxal phosphate + Ammonia + Hydrogen peroxide (R00277, EC 1.4.3.5). Catalysed by pyridoxamine 5'-phosphate oxidase: pdxH, H4N58_17905.
- Pyridoxamine <=> Pyridoxal. Pyridoxamine + H2O + Oxygen <=> Pyridoxal + Ammonia + Hydrogen peroxide (R01710, EC 1.4.3.5). Catalysed by pyridoxamine 5'-phosphate oxidase: pdxH, H4N58_17905.
- Pyridoxamine => Pyridoxamine phosphate. ATP + Pyridoxamine <=> ADP + Pyridoxamine phosphate (R02493, EC 2.7.1.35). Catalysed by pyridoxine kinase: pdxY.

Modules complete in this genome
- Pyridoxal phosphate biosynthesis, R5P + glyceraldehyde-3P + glutamine => pyridoxal-P (M00916)
